Pentose phosphate pathway in Hasllibacter halocynthiae

Class: Carbohydrate degradation. Proteins placed by automatic annotation (unreviewed entries).

Sub-pathway: D-ribose 5-phosphate from D-ribulose 5-phosphate (non-oxidative stage)
Step 1 of 1: ribose-5-phosphate isomerase (EC 5.3.1.6). Genes: rpiA (BCF33_0292, A0A2T0X6X6)
  aldehydo-D-ribose 5-phosphate = D-ribulose 5-phosphate [RHEA:14657]

Sub-pathway: D-glyceraldehyde 3-phosphate and beta-D-fructose 6-phosphate from D-ribose 5-phosphate and D-xylulose 5-phosphate (non-oxidative stage)
Step 2 of 3: transaldolase (EC 2.2.1.2). Genes: tal (BCF33_1275, A0A2T0X9Q2)
  D-sedoheptulose 7-phosphate + D-glyceraldehyde 3-phosphate = D-erythrose 4-phosphate + beta-D-fructose 6-phosphate [RHEA:17053]

Sub-pathway: D-ribulose 5-phosphate from D-glucose 6-phosphate (oxidative stage)
Step 1 of 3: glucose-6-phosphate dehydrogenase (NADP(+)) (EC 1.1.1.49); glucose-6-phosphate dehydrogenase [NAD(P)(+)] (EC 1.1.1.363). Genes: zwf (BCF33_0838, A0A2T0X8E5)
  D-glucose 6-phosphate + NADP(+) = 6-phospho-D-glucono-1,5-lactone + NADPH + H(+) [RHEA:15841]
Step 2 of 3: 6-phosphogluconolactonase (EC 3.1.1.31). Genes: pgl (BCF33_0837, A0A2T0X8E8)
  6-phospho-D-glucono-1,5-lactone + H2O = 6-phospho-D-gluconate + H(+) [RHEA:12556]
Step 3 of 3: phosphogluconate dehydrogenase (NADP(+)-dependent, decarboxylating) (EC 1.1.1.44). Genes: BCF33_2600 (A0A2T0X473)
  6-phospho-D-gluconate + NADP(+) = D-ribulose 5-phosphate + CO2 + NADPH [RHEA:10116]
